A KEGG organism pathway
Organism: Abiotrophia defectiva (Prokaryotes > Bacteria > Bacilli > Abiotrophia)
The steps and any description are KEGG's general ones. This genome's genes are matched to them by orthology.
Only part of this genome's gene assignments is listed here.

## Reactions
UDP-N-acetyl-alpha-D-glucosamine => UDP-N-acetyl-3-(1-carboxyvinyl)-D-glucosamine. Phosphoenolpyruvate + UDP-N-acetyl-alpha-D-glucosamine <=> UDP-N-acetyl-3-(1-carboxyvinyl)-D-glucosamine + Orthophosphate (R00660, EC 2.5.1.7). Catalysed by UDP-N-acetylglucosamine 1-carboxyvinyltransferase: murA (FOC79_01225), FOC79_02775.
UDP-N-acetyl-3-(1-carboxyvinyl)-D-glucosamine => UDP-N-acetylmuramate. UDP-N-acetylmuramate + NAD+ <=> UDP-N-acetyl-3-(1-carboxyvinyl)-D-glucosamine + NADH + H+ (R03191, EC 1.3.1.98). Catalysed by UDP-N-acetylmuramate dehydrogenase: murB (FOC79_06620).
UDP-N-acetylmuramate => UDP-N-acetylmuramoyl-L-alanine. ATP + UDP-N-acetylmuramate + L-Alanine <=> ADP + Orthophosphate + UDP-N-acetylmuramoyl-L-alanine (R03193, EC 6.3.2.8). Catalysed by UDP-N-acetylmuramate--alanine ligase: FOC79_06155.
UDP-N-acetylmuramoyl-L-alanine => UDP-N-acetylmuramoyl-L-alanyl-D-glutamate. ATP + UDP-N-acetylmuramoyl-L-alanine + D-Glutamate <=> ADP + Orthophosphate + UDP-N-acetylmuramoyl-L-alanyl-D-glutamate (R02783, EC 6.3.2.9). Catalysed by UDP-N-acetylmuramoylalanine--D-glutamate ligase: FOC79_01175.
UDP-N-acetylmuramoyl-L-alanyl-gamma-D-glutamyl-L-lysine + D-Alanyl-D-alanine => UDPMurNAc(oyl-L-Ala-D-gamma-Glu-L-Lys-D-Ala-D-Ala). ATP + UDP-N-acetylmuramoyl-L-alanyl-gamma-D-glutamyl-L-lysine + D-Alanyl-D-alanine <=> ADP + Orthophosphate + UDPMurNAc(oyl-L-Ala-D-gamma-Glu-L-Lys-D-Ala-D-Ala) (R04573, EC 6.3.2.10). Catalysed by UDP-N-acetylmuramoyl-tripeptide--D-alanyl-D-alanine ligase: FOC79_06515.
UDPMurNAc(oyl-L-Ala-D-gamma-Glu-L-Lys-D-Ala-D-Ala) + di-trans,poly-cis-Undecaprenyl phosphate => MurAc(oyl-L-Ala-D-gamma-Glu-L-Lys-D-Ala-D-Ala)-diphospho-undecaprenol. UDPMurNAc(oyl-L-Ala-D-gamma-Glu-L-Lys-D-Ala-D-Ala) + di-trans,poly-cis-Undecaprenyl phosphate <=> UMP + MurAc(oyl-L-Ala-D-gamma-Glu-L-Lys-D-Ala-D-Ala)-diphospho-undecaprenol (R05629, EC 2.7.8.13). Catalysed by phospho-N-acetylmuramoyl-pentapeptide-transferase: FOC79_01180.
MurAc(oyl-L-Ala-D-gamma-Glu-L-Lys-D-Ala-D-Ala)-diphospho-undecaprenol => Undecaprenyl-diphospho-N-acetylmuramoyl-(N-acetylglucosamine)-L-alanyl-gamma-D-glutamyl-L-lysyl-D-alanyl-D-alanine. MurAc(oyl-L-Ala-D-gamma-Glu-L-Lys-D-Ala-D-Ala)-diphospho-undecaprenol + UDP-N-acetyl-alpha-D-glucosamine <=> Undecaprenyl-diphospho-N-acetylmuramoyl-(N-acetylglucosamine)-L-alanyl-gamma-D-glutamyl-L-lysyl-D-alanyl-D-alanine + UDP (R05662, EC 2.4.1.227). Catalysed by UDP-N-acetylglucosamine--N-acetylmuramyl-(pentapeptide) pyrophosphoryl-undecaprenol N-acetylglucosamine transferase: murG (FOC79_01170).
Undecaprenyl-diphospho-N-acetylmuramoyl-(N-acetylglucosamine)-L-alanyl-gamma-D-glutamyl-L-lysyl-D-alanyl-D-alanine => Undecaprenyl-diphospho-N-acetylmuramoyl-(N-acetylglucosamine)-L-alanyl-D-isoglutaminyl-L-lysyl-D-alanyl-D-alanine. ATP + Undecaprenyl-diphospho-N-acetylmuramoyl-(N-acetylglucosamine)-L-alanyl-gamma-D-glutamyl-L-lysyl-D-alanyl-D-alanine + Ammonia <=> ADP + Orthophosphate + Undecaprenyl-diphospho-N-acetylmuramoyl-(N-acetylglucosamine)-L-alanyl-D-isoglutaminyl-L-lysyl-D-alanyl-D-alanine (R05030, EC 6.3.5.13). Catalysed by lipid II isoglutaminyl synthase (glutamine-hydrolysing): FOC79_01675; lipid II isoglutaminyl synthase (glutamine-hydrolysing): FOC79_01680.
UDP-N-acetylmuramoyl-L-alanyl-D-glutamate => UDP-N-acetylmuramoyl-L-alanyl-gamma-D-glutamyl-meso-2,6-diaminopimelate. ATP + UDP-N-acetylmuramoyl-L-alanyl-D-glutamate + meso-2,6-Diaminoheptanedioate <=> ADP + Orthophosphate + UDP-N-acetylmuramoyl-L-alanyl-gamma-D-glutamyl-meso-2,6-diaminopimelate (R02788, EC 6.3.2.13). Catalysed by UDP-N-acetylmuramoyl-L-alanyl-D-glutamate--2,6-diaminopimelate ligase: FOC79_01185.
UDP-N-acetylmuramoyl-L-alanyl-gamma-D-glutamyl-meso-2,6-diaminopimelate + D-Alanyl-D-alanine => UDP-N-acetylmuramoyl-L-alanyl-D-glutamyl-6-carboxy-L-lysyl-D-alanyl-D-alanine. ATP + UDP-N-acetylmuramoyl-L-alanyl-gamma-D-glutamyl-meso-2,6-diaminopimelate + D-Alanyl-D-alanine <=> ADP + Orthophosphate + UDP-N-acetylmuramoyl-L-alanyl-D-glutamyl-6-carboxy-L-lysyl-D-alanyl-D-alanine (R04617, EC 6.3.2.10). Catalysed by UDP-N-acetylmuramoyl-tripeptide--D-alanyl-D-alanine ligase: FOC79_06515.
UDP-N-acetylmuramoyl-L-alanyl-D-glutamyl-6-carboxy-L-lysyl-D-alanyl-D-alanine + di-trans,poly-cis-Undecaprenyl phosphate => Undecaprenyl-diphospho-N-acetylmuramoyl-L-alanyl-D-glutamyl-meso-2,6-diaminopimeloyl-D-alanyl-D-alanine. UDP-N-acetylmuramoyl-L-alanyl-D-glutamyl-6-carboxy-L-lysyl-D-alanyl-D-alanine + di-trans,poly-cis-Undecaprenyl phosphate <=> UMP + Undecaprenyl-diphospho-N-acetylmuramoyl-L-alanyl-D-glutamyl-meso-2,6-diaminopimeloyl-D-alanyl-D-alanine (R05630, EC 2.7.8.13). Catalysed by phospho-N-acetylmuramoyl-pentapeptide-transferase: FOC79_01180.
Undecaprenyl-diphospho-N-acetylmuramoyl-L-alanyl-D-glutamyl-meso-2,6-diaminopimeloyl-D-alanyl-D-alanine => Undecaprenyl-diphospho-N-acetylmuramoyl-(N-acetylglucosamine)-L-alanyl-D-glutamyl-meso-2,6-diaminopimeloyl-D-alanyl-D-alanine. Undecaprenyl-diphospho-N-acetylmuramoyl-L-alanyl-D-glutamyl-meso-2,6-diaminopimeloyl-D-alanyl-D-alanine + UDP-N-acetyl-alpha-D-glucosamine <=> Undecaprenyl-diphospho-N-acetylmuramoyl-(N-acetylglucosamine)-L-alanyl-D-glutamyl-meso-2,6-diaminopimeloyl-D-alanyl-D-alanine + UDP (R05032, EC 2.4.1.227). Catalysed by UDP-N-acetylglucosamine--N-acetylmuramyl-(pentapeptide) pyrophosphoryl-undecaprenol N-acetylglucosamine transferase: murG.
UDP-N-acetyl-3-(1-carboxyvinyl)-D-glucosamine => UDP-N-acetylmuramate. UDP-N-acetylmuramate + NADP+ <=> UDP-N-acetyl-3-(1-carboxyvinyl)-D-glucosamine + NADPH + H+ (R03192, EC 1.3.1.98). Catalysed by UDP-N-acetylmuramate dehydrogenase: murB.
D-Alanine <=> D-Alanyl-D-alanine. ATP + 2 D-Alanine <=> ADP + Orthophosphate + D-Alanyl-D-alanine (R01150, EC 6.3.2.4). Catalysed by D-alanine-D-alanine ligase: FOC79_02675.
trans,trans-Farnesyl diphosphate => di-trans,poly-cis-Undecaprenyl diphosphate. trans,trans-Farnesyl diphosphate + 8 Isopentenyl diphosphate <=> di-trans,poly-cis-Undecaprenyl diphosphate + 8 Diphosphate (R06447, EC 2.5.1.31). Catalysed by undecaprenyl diphosphate synthase: FOC79_08375.
di-trans,poly-cis-Undecaprenyl diphosphate => di-trans,poly-cis-Undecaprenyl phosphate. di-trans,poly-cis-Undecaprenyl diphosphate + H2O <=> di-trans,poly-cis-Undecaprenyl phosphate + Orthophosphate (R05627, EC 3.6.1.27). Catalysed by undecaprenyl-diphosphatase: FOC79_01530.

## Other genes on the map
FOC79_08025: FtsW/RodA/SpoVE family cell cycle protein [K03588; EC 2.4.99.28]
FOC79_08250: PBP1A family penicillin-binding protein [K05366; EC 2.4.99.28, 3.4.16.4]
FOC79_00600: rod shape-determining protein RodA [K05837; EC 2.4.99.28]
FOC79_02135: D-alanyl-D-alanine carboxypeptidase [K07258; EC 3.4.16.4]
FOC79_03985: D-alanyl-D-alanine carboxypeptidase [K07258; EC 3.4.16.4]
FOC79_09050: M15 family metallopeptidase [K07260; EC 3.4.17.14]
FOC79_01190: penicillin-binding protein 2 [K08724]
FOC79_01685: PBP1A family penicillin-binding protein [K12555; EC 2.4.99.28, 3.4.16.4]

This pathway is Peptidoglycan biosynthesis - Abiotrophia defectiva.
KEGG pathway adc00550
Class: Metabolism > Glycan biosynthesis and metabolism

Peptidoglycan is a macromolecule made of long aminosugar strands cross-linked by short peptides. It forms the cell wall in bacteria surrounding the cytoplasmic membrane. The glycan strands are typically comprised of repeating N-acetylglucosamine (GlcNAc) and N-acetylmuramic acid (MurNAc) disaccharides. Each MurNAc is linked to a peptide of three to five amino acid residues. Disaccharide subunits are first assembled on the cytoplasmic side of the bacterial membrane on a polyisoprenoid anchor (lipid I and II). Polymerization of disaccharide subunits by transglycosylases and cross-linking of glycan strands by transpeptidases occur on the other side of the membrane. Bacterial cell wall biosynthesis inhibitors form a major class of antibiotics.
